Lipoprotein biosynthesis (diacylglyceryl transfer) in Hornefia porci

Class: Protein modification. Proteins placed by automatic annotation (unreviewed entries).

Member: phosphatidylglycerol--prolipoprotein diacylglyceryl transferase (EC 2.5.1.145). Genes: lgt (BHK98_00730, A0A1Q9JEW7)
  L-cysteinyl-[prolipoprotein] + a 1,2-diacyl-sn-glycero-3-phospho-(1'-sn-glycerol) = an S-1,2-diacyl-sn-glyceryl-L-cysteinyl-[prolipoprotein] + sn-glycerol 1-phosphate + H(+) [RHEA:56712]
